A KEGG organism pathway
Organism: Shewanella halifaxensis (Prokaryotes > Bacteria > other Gammaproteobacteria > Shewanella)
The steps and any description are KEGG's general ones. This genome's genes are matched to them by orthology.

Genes:
- Shal_3195: peptidyl-prolyl cis-trans isomerase cyclophilin type [K03767; EC 5.2.1.8]
- Shal_2354: peptidyl-prolyl cis-trans isomerase cyclophilin type [K03767; EC 5.2.1.8]

This pathway is Viral life cycle - HIV-1 - Shewanella halifaxensis.
KEGG pathway shl03250
Class: Genetic Information Processing > Information processing in viruses
